Carbohydrate-active enzymes of one genome, by CAZy family (locus or protein name [GenBank protein]).
Glycoside Hydrolases (GH) in 40 proteins; GlycosylTransferases (GT) in 27 proteins; Polysaccharide Lyases (PL) in 1 proteins; Carbohydrate Esterases (CE) in 3 proteins; Carbohydrate-Binding Modules (CBM) in 8 proteins

GH1 (9): VNN26_01150 (AscB) [WYC51817.1]; VNN26_01505 [WYC51884.1]; VNN26_02430 [WYC52055.1]; VNN26_05405 [WYC50659.1]; VNN26_02425 [WYC52054.1]; VNN26_05410 [WYC50660.1]; VNN26_09030 [WYC51311.1]; VNN26_09555 [WYC51412.1]; VNN26_09725 [WYC51445.1]
GH13 (4): VNN26_07590 [WYC51040.1]; VNN26_00950 [WYC51778.1]; VNN26_01370 [WYC52566.1]; VNN26_07985 (TreC) [WYC51116.1]
GH18 (1): VNN26_09035 [WYC51312.1]
GH20 (1): VNN26_06615 [WYC50859.1]
GH23 (1): VNN26_06475 [WYC50832.1]
GH25 (2): VNN26_00040 [WYC51604.1]; VNN26_03220 [WYC52206.1]
GH25+CBM50+CBM50 (2): VNN26_00565 [WYC51706.1]; VNN26_10265 [WYC51551.1]
GH32 (1): VNN26_02025 [WYC51982.1]
GH35 (1): VNN26_06970 [WYC50924.1]
GH38 (3): VNN26_00965 [WYC51781.1]; VNN26_09045 [WYC51314.1]; VNN26_09735 [WYC51447.1]
GH43+CBM91 (1): VNN26_00230 [WYC51641.1]
GH65 (1): VNN26_01365 [WYC51857.1]
GH73 (2): VNN26_05420 [WYC50662.1]; VNN26_00030 [WYC51602.1]
GH73+CBM50+CBM50 (1): VNN26_02230 [WYC52020.1]
GH88 (1): VNN26_06965 [WYC50923.1]
GH125 (1): VNN26_09040 [WYC51313.1]
GH154 (1): VNN26_07005 [WYC50931.1]
GH170 (3): VNN26_09170 [WYC51338.1]; VNN26_01070 [WYC51802.1]; VNN26_09325 [WYC51367.1]
GHnc (2): VNN26_09390 [WYC51380.1]; VNN26_08010 (fragment) [WYC51121.1]
GT2 (9): VNN26_09245 [WYC51352.1]; VNN26_03245 [WYC52211.1]; VNN26_04640 [WYC52443.1]; VNN26_03260 [WYC52214.1]; VNN26_09980 [WYC51495.1]; VNN26_03300 [WYC52222.1]; VNN26_01265 [WYC51839.1]; VNN26_05935 [WYC50739.1]; VNN26_04190 [WYC52369.1]
GT2+GT4 (1): VNN26_03275 [WYC52217.1]
GT4 (5): VNN26_04505 [WYC52427.1]; VNN26_03270 [WYC52216.1]; VNN26_04500 [WYC52426.1]; VNN26_08175 (GtfA) [WYC51152.1]; VNN26_03305 [WYC52223.1]
GT8 (1): VNN26_08180 (GtfB) [WYC51153.1]
GT28 (1): VNN26_01700 (MurG) [WYC51921.1]
GT51 (4): VNN26_02595 [WYC52087.1]; VNN26_03160 [WYC52196.1]; VNN26_02395 [WYC52050.1]; VNN26_02220 [WYC52018.1]
GT113 (1): VNN26_08170 [WYC51151.1]
GT119 (2): VNN26_02080 [WYC51992.1]; VNN26_00405 [WYC51675.1]
GTnc (2): VNN26_03265 [WYC52215.1]; VNN26_03250 [WYC52212.1]
PL8 (1): VNN26_06960 [WYC50922.1]
CE4 (1): VNN26_06595 [WYC50855.1]
CE9 (2): VNN26_06750 (NagA) [WYC50885.1]; VNN26_00240 (NagA) [WYC51643.1]
CBM5 (1): VNN26_08590 [WYC51230.1]
CBM34+GH13 (1): VNN26_01375 [WYC51858.1]
CBM48+GH13 (1): VNN26_04480 [WYC52422.1]
CBM50 (1): VNN26_07665 [WYC51053.1]

This is Lactococcus petauri R22-11 BR-C.